Chorismate biosynthesis in Ectopseudomonas chengduensis

Class: Metabolic intermediate biosynthesis. Proteins placed by automatic annotation (unreviewed entries).

Sub-pathway: chorismate from D-erythrose 4-phosphate and phosphoenolpyruvate
Step 1 of 7: 3-deoxy-7-phosphoheptulonate synthase (EC 2.5.1.54). Genes: SAMN05216576_10539 (A0A1G6NAX8), SAMN05216576_10862 (A0A1G6QMC4)
  D-erythrose 4-phosphate + phosphoenolpyruvate + H2O = 7-phospho-2-dehydro-3-deoxy-D-arabino-heptonate + phosphate [RHEA:14717]
Step 2 of 7: 3-dehydroquinate synthase (EC 4.2.3.4). Genes: aroB (SAMN05216576_101751, A0A1G6JK65)
  7-phospho-2-dehydro-3-deoxy-D-arabino-heptonate = 3-dehydroquinate + phosphate [RHEA:21968]
Step 3 of 7: 3-dehydroquinate dehydratase (EC 4.2.1.10). Genes: aroQ (SAMN05216576_11158, A0A1G6S6U1)
  3-dehydroquinate = 3-dehydroshikimate + H2O [RHEA:21096]
Step 4 of 7: shikimate dehydrogenase (NADP(+)) (EC 1.1.1.25). Genes: aroE (SAMN05216576_101241, A0A1G6IFT0)
  shikimate + NADP(+) = 3-dehydroshikimate + NADPH + H(+) [RHEA:17737]
Step 5 of 7: shikimate kinase (EC 2.7.1.71). Genes: aroK (SAMN05216576_101750, A0A1G6JK70)
  shikimate + ATP = 3-phosphoshikimate + ADP + H(+) [RHEA:13121]
Step 6 of 7: 3-phosphoshikimate 1-carboxyvinyltransferase (EC 2.5.1.19). Genes: aroA (SAMN05216576_106207, A0A1G6PCY4)
  3-phosphoshikimate + phosphoenolpyruvate = 5-O-(1-carboxyvinyl)-3-phosphoshikimate + phosphate [RHEA:21256]
Step 7 of 7: chorismate synthase (EC 4.2.3.5). Genes: aroC (SAMN05216576_105237, A0A1G6NRN4)
  5-O-(1-carboxyvinyl)-3-phosphoshikimate = chorismate + phosphate [RHEA:21020]
